EMBL GEMs Tenacibaculum dicentrarchi AY7486TD: genome-scale metabolic model of Tenacibaculum dicentrarchi AY7486TD
Built automatically with CarveMe from the RefSeq genome (Machado et al. 2018, PMID 30192979).

The model has 1463 reactions, 1131 metabolites and 491 genes. Metabolites by compartment: cytosol 739, periplasm 225, extracellular space 167.
The model file names no subsystems; reactions are grouped by the subsystem or pathway that their identifiers have in BiGG, VMH, KEGG or MetaCyc, so a group may be only a fragment of its pathway.

Subsystems (reactions, genes):
- Exchange and demand reactions: 171, 0
- Transport, Outer Membrane Porin: 134, 5
- Cell Envelope Biosynthesis: 122, 35
- Cofactor and Prosthetic Group Biosynthesis: 107, 83
- Glycerophospholipid metabolism: 103, 9
- Transport, Inner Membrane: 97, 22
- Nucleotide Salvage Pathway: 87, 41
- Membrane Lipid Metabolism: 41, 18
- Alternate Carbon Metabolism: 39, 31
- Transport: 32, 19
- Transport, extracellular: 29, 12
- Inorganic Ion Transport and Metabolism: 29, 12
- Murein Recycling: 28, 13
- Purine and Pyrimidine Biosynthesis: 22, 19
- Arginine and proline metabolism: 20, 12
- Lipopolysaccharide Biosynthesis / Recycling: 20, 13
- Valine, leucine, and isoleucine metabolism: 19, 15
- Tyrosine, Tryptophan, and Phenylalanine Metabolism: 19, 18
- Lysine metabolism: 16, 7
- Reactions with no subsystem: 16, 12
- Methionine Metabolism: 15, 11
- Glycolysis / Gluconeogenesis: 15, 17
- Histidine metabolism: 14, 14
- Cysteine Metabolism: 13, 18
- Transport, Outer Membrane: 12, 4
- Citric Acid Cycle: 11, 11
- Amino acids and related molecules: 11, 6
- Threonine and Lysine Metabolism: 11, 12
- Oxidative Phosphorylation: 9, 8
- Murein Biosynthesis: 9, 5
- Nitrogen metabolism: 8, 3
- Lipids: 7, 7
- Alanine and Aspartate Metabolism: 7, 7
- Folate Metabolism: 7, 4
- Glycine and Serine Metabolism: 7, 10
- Pentose phosphate pathway: 7, 7
- NAD Metabolism: 7, 8
- 4 hydroxyphenylacetate catabolism: 6, 2
- Tyrosine metabolism: 6, 4
- Aromatic Compounds Degradation, B Ketoadipate pathway: 4, 1
- Lysine biosynthesis: 4, 3
- Coenzymes and prosthetic groups: 4, 3
- Energy Metabolism: 4, 2
- Pyrimidine metabolism: 4, 3
- Valine, leucine and isoleucine degradation: 4, 3
- Glutamate metabolism: 4, 5
- Anaplerotic Reactions: 4, 5
- Pyruvate metabolism: 3, 4
- Riboflavin metabolism: 3, 3
- Vitamins and Cofactor Biosynthesis: 3, 3
- Nucleotides and nucleic acids: 3, 3
- Nucleotide Metabolism: 3, 3
- TCA cycle: 3, 4
- Amino Acid Metabolism: 3, 2
- Butanoate metabolism: 3, 4
- Folate biosynthesis: 3, 1
- Sterol Biosynthesis: 3, 1
- Sulfur metabolism: 3, 2
- Glycine, serine, alanine, and threonine metabolism: 3, 2
- Fatty acid synthesis: 3, 2
- Fatty Acid Degradation: 2, 3
- Nucleotides: 2, 3
- Purine metabolism: 2, 2
- Polyprenyl Metabolism: 2, 1
- Fatty Acid Metabolism: 2, 0
- Galactose metabolism: 2, 0
- Methylglyoxal Metabolism: 2, 1
- Glutathione metabolism: 2, 1
- Biomass and maintenance functions: 2, 3
- Gluconeogenesis: 2, 1
- Respiration: 2, 1
- Urea cycle and metabolism of amino groups: 1, 0
- Aminosugars metabolism: 1, 0
- IMP Biosynthesis: 1, 2
- Glycerolipid metabolism: 1, 1
- Phenylalanine, tyrosine and tryptophan biosynthesis: 1, 2
- Transport, ABC system: 1, 0
- Alternate Carbon and Nitrogen source, Amines and Polyamines Metabolism: 1, 0
- Membrane bioenergetics: 1, 0
- UTP/CTP de novo Synthesis: 1, 1
- Tetrahydrobiopterin: 1, 1
- Fatty acid activation: 1, 1
- Methane metabolism: 1, 2
- Glycine, serine and threonine metabolism: 1, 0
- One carbon pool by folate: 1, 2
- Calvin cycle/Pentose phosphate pathway: 1, 0
- Terpenoid backbone biosynthesis: 1, 1
- Fatty acid elongation: 1, 2
- Respiratory chain: 1, 1
- Carbohydrates and related molecules: 1, 0
- Wood Ljungadhl Pathway: 1, 0
- Channel-type facilitator: 1, 0
- Other: 1, 0
- Nitrite metabolism: 1, 1
- Central Metabolism: 1, 2
- Aromatic Compound degradation: 1, 0
- Homogentisate Pathway: 1, 1
- Vitamin B6 metabolism: 1, 1
- Pyridoxine Metabolism: 1, 1
- Alternate Carbon source: 1, 0
- Cofactor Metabolism: 1, 0
- Alanine, aspartate and glutamate metabolism: 1, 0
- Oxidoreduction of electron transfer metabolites: 1, 0
- Phosphate and sulfur: 1, 1
- Lipopolysaccharide biosynthesis: 1, 1
- Cofactor and Prosthetic Group Metabolism: 1, 3
- Tryptophan metabolism: 1, 1
- Aminosugar metabolism: 1, 2

Biomass reaction Biomass reaction: 0.000215957 10-Formyltetrahydrofolate + 0.497466 L-Alanine + 0.000215957 S-Adenosyl-L-methionine + 0.286451 L-Arginine + 0.233442 L-Asparagine + 0.233442 L-Aspartate + 52.4155 ATP + 0.00504062 Calcium + 0.00504062 Chloride + 0.000557809 Coenzyme A + 9.68419e-05 Co2+ + 0.129292 CTP + 0.000686609 Cu2+ + 0.0886878 L-Cysteine + 0.0253397 DATP + 0.0261638 DCTP + 0.0261638 DGTP + 0.0253397 DTTP + 0.000215957 Flavin adenine dinucleotide oxidized + 0.00650293 Fe2+ + 0.00756142 Fe3+ + 0.254849 L-Glutamine + 0.254849 L-Glutamate + 0.59329 Glycine + 0.208303 GTP + 47.0666 H2O + 0.0917461 L-Histidine + 0.281354 L-Isoleucine + 0.189029 Potassium + 0.436303 L-Leucine + 0.332324 L-Lysine + 0.148832 L-Methionine + 0.00840103 Magnesium + 0.000215957 5,10-Methylenetetrahydrofolate + 0.000669178 Mn2+ + 9.68419e-05 Menaquinol 8 + 0.00177318 Nicotinamide adenine dinucleotide + 0.000432883 Nicotinamide adenine dinucleotide phosphate + 0.179414 L-Phenylalanine + 0.214074 L-Proline + 0.000215957 Pyridoxal 5'-phosphate + 0.000215957 Riboflavin + 0.208977 L-Serine + 0.004201 Sulfate + 0.000215957 5,6,7,8-Tetrahydrofolate + 0.000215957 Thiamine diphosphate + 0.245675 L-Threonine + 0.0550478 L-Tryptophan + 0.133541 L-Tyrosine + 0.0968419 Undecaprenyl-diphospho-N-acetylmuramoyl-(N-acetylglucosamine)-L-ala-D-glu-meso-2,6-diaminopimeloyl-D-ala-D-ala + 0.139553 UTP + 0.409798 L-Valine + 0.000330231 Zinc => 52.2462 ADP + 52.2462 H+ + 52.242 Phosphate + 0.749462 Diphosphate